Organism: Medicago truncatula
Source: MapMan bin assignment (PLAZA 5.0)

Enzyme (1):
Medtr3g105810

MapMan bin: RNA processing > pre-mRNA splicing > intron-lariat-RNA degrading
Identifier: 16.2.8
Parent bin: RNA processing > pre-mRNA splicing
Child terms with annotated genes: RNA processing > pre-mRNA splicing > intron-lariat-RNA degrading > intron-lariat-RNA degrading enzyme (DBR1) (1)
